Limonene and pinene degradation - Hymenobacter canadensis
KEGG pathway hcw00903
Organism: Hymenobacter canadensis (Prokaryotes > Bacteria > Bacteroidota > Hymenobacter)
Projected from a reference pathway through KEGG orthologs, so not all of it need apply to this organism.
Class: Metabolism > Metabolism of terpenoids and polyketides

Reactions
* (3S,6R)-6-Isopropenyl-3-methyl-2-oxo-oxepanone => (5R)-6-Hydroxy-5-isopropenyl-2-methylhexanoate. (3S,6R)-6-Isopropenyl-3-methyl-2-oxo-oxepanone + H2O <=> (5R)-6-Hydroxy-5-isopropenyl-2-methylhexanoate (R06391, EC 3.1.1.83). Catalysed by epsilon-lactone hydrolase: O3303_08585.
* (4R,7R)-4-Isopropenyl-7-methyl-2-oxo-oxepanone => (3R)-6-Hydroxy-3-isopropenyl-heptanoate. (4R,7R)-4-Isopropenyl-7-methyl-2-oxo-oxepanone + H2O <=> (3R)-6-Hydroxy-3-isopropenyl-heptanoate (R06390, EC 3.1.1.83). Catalysed by epsilon-lactone hydrolase: O3303_08585.
* Perillyl aldehyde => Perillic acid. Perillyl aldehyde + H2O + NAD+ <=> Perillic acid + NADH + H+ (R06366, EC 1.2.1.3). Catalysed by aldehyde dehydrogenase (NAD+): O3303_13325.
* (3S,6S)-6-Isopropenyl-3-methyl-2-oxo-oxepanone => (5S)-6-Hydroxy-5-isopropenyl-2-methylhexanoate. (3S,6S)-6-Isopropenyl-3-methyl-2-oxo-oxepanone + H2O <=> (5S)-6-Hydroxy-5-isopropenyl-2-methylhexanoate (R06393, EC 3.1.1.83). Catalysed by epsilon-lactone hydrolase: O3303_08585.
* (4S,7R)-4-Isopropenyl-7-methyl-2-oxo-oxepanone => (3S)-6-Hydroxy-3-isopropenyl-heptanoate. (4S,7R)-4-Isopropenyl-7-methyl-2-oxo-oxepanone + H2O <=> (3S)-6-Hydroxy-3-isopropenyl-heptanoate (R06392, EC 3.1.1.83). Catalysed by epsilon-lactone hydrolase: O3303_08585.
